oleate biosynthesis I (plants)

Organism: Zea mays Oh43
Source: MaizeGDB_E2P2_Oh43 E2P2 pathway table (computationally predicted pathway/genome database)

Identifier: PWY-5147
Synonyms: stearoyl-ACP desaturation pathway
Pathway class: Oleate Biosynthesis
Linked pathways: a stearoyl-[acp] -> stearate biosynthesis II (bacteria and plants)
Evidence in the reference record: computational

Summary (from the reference record of this pathway):
In most plants, the primary products of the fatty acid biosynthesis pathway (fatty acid elongation -- saturated) are palmitoyl-ACP (16:0-ACP) and stearoyl-ACP (18:0-ACP) which give rise to the two commonly found saturated fatty acids palmitate (16:0) and stearate (18:0) respectively. In addition to saturated fatty acids, plants also produce a large amount of unsaturated fatty acids such as 16:1, 16:2, 16:3, 18:1, 18:2, and 18:3. Stearoyl-ACP desaturase (a delta9 desaturase) is ubiquitous to plants. It introduces the first double bond to stearoyl-ACP in generating oleoyl-ACP (18:1-ACP) which gives rise to oleate (18:1), the most common mono-unsaturated fatty acid. After free oleate and palmitate have been incorporated into lipids, additional double bounds are inserted to give rise to 16:1, 16:2, 16:3, 18:2, and 18:3 unsaturated fatty acids (glycolipid desaturation, phospholipid desaturation).

Reactions in order:
1. a stearoyl-[acp] + 2 reduced ferredoxin [iron-sulfur] cluster + dioxygen + 2 H+ => an oleoyl-[acp] + 2 oxidized ferredoxin [iron-sulfur] cluster + 2 H2O (EC 1.14.19.2; RXN-7903)
   enzyme: stearoyl-[acyl-carrier-protein] 9-desaturase, encoded by Zm00039ab025570, Zm00039ab027090, Zm00039ab086380, Zm00039ab144860, Zm00039ab183140, Zm00039ab230220, Zm00039ab324670, Zm00039ab372530, Zm00039ab374150, Zm00039ab422580, Zm00039ab425600, Zm00039ab430220
2. an oleoyl-[acp] + H2O => a soluble [acyl-carrier protein] + oleate + H+ (EC 3.1.2.14; 3.1.2.14-RXN)
   enzyme: oleoyl-[acyl-carrier-protein] hydrolase, encoded by Zm00039ab095380, Zm00039ab102760, Zm00039ab189440, Zm00039ab275370, Zm00039ab282260, Zm00039ab324190, Zm00039ab324530, Zm00039ab385220, Zm00039ab393720, Zm00039ab442740
3. oleate + coenzyme A + ATP => oleoyl-CoA + AMP + diphosphate (EC 6.2.1.3; RXN-9644)
   enzyme: long-chain-fatty-acid--CoA ligase, encoded by Zm00039ab083580, Zm00039ab094450, Zm00039ab119720, Zm00039ab153980, Zm00039ab158600, Zm00039ab158730, Zm00039ab159850, Zm00039ab199990, Zm00039ab200720, Zm00039ab205270, Zm00039ab206380, Zm00039ab329080, Zm00039ab373450, Zm00039ab384440, Zm00039ab413280, Zm00039ab416530, Zm00039ab426310, Zm00039ab443470

Genes (40): Zm00039ab025570, Zm00039ab027090, Zm00039ab086380, Zm00039ab144860, Zm00039ab183140, Zm00039ab230220, Zm00039ab324670, Zm00039ab372530, Zm00039ab374150, Zm00039ab422580, Zm00039ab425600, Zm00039ab430220, Zm00039ab095380, Zm00039ab102760, Zm00039ab189440, Zm00039ab275370, Zm00039ab282260, Zm00039ab324190, Zm00039ab324530, Zm00039ab385220, Zm00039ab393720, Zm00039ab442740, Zm00039ab083580, Zm00039ab094450, Zm00039ab119720, Zm00039ab153980, Zm00039ab158600, Zm00039ab158730, Zm00039ab159850, Zm00039ab199990, Zm00039ab200720, Zm00039ab205270, Zm00039ab206380, Zm00039ab329080, Zm00039ab373450, Zm00039ab384440, Zm00039ab413280, Zm00039ab416530, Zm00039ab426310, Zm00039ab443470
